EMBL GEMs Planctopirus limnophila DSM 3776: Glycine and Serine Metabolism
Organism: Planctopirus limnophila DSM 3776
9 reactions and 10 genes.
The model file names no subsystems; reactions are grouped by the subsystem or pathway that their identifiers have in BiGG, VMH, KEGG or MetaCyc, so a group may be only a fragment of its pathway.

reaction | equation | compartment | EC | gene rule | PMID
D-serine dehydrogenase | NADP+ + D-Serine <-> 2-Aminomalonate semialdehyde + H+ + NADPH | cytosol | - | WP_013109617.1 | -
L-serine dehydrogenase | NADP+ + L-Serine <-> 2-Aminomalonate semialdehyde + H+ + NADPH | cytosol | 1.1.1.276 | WP_013109617.1 | -
Glycine hydroxymethyltransferase, reversible | L-Serine + 5,6,7,8-Tetrahydrofolate <-> Glycine + H2O + 5,10-Methylenetetrahydrofolate | cytosol | 2.1.2.1 | WP_041403529.1 | -
Glycine C-acetyltransferase | Acetyl-CoA + Glycine <-> L-2-Amino-3-oxobutanoate + CoA | cytosol | 2.3.1.37 | WP_013109734.1 or WP_013110335.1 | -
Glycerate kinase | ATP + (R)-Glycerate -> D-Glycerate 2-phosphate + ADP + H+ | cytosol | 2.7.1.31 | WP_013110092.1 | -
Phosphoglycerate dehydrogenase | 3-Phospho-D-glycerate + NAD+ -> 3-Phosphohydroxypyruvate + H+ + NADH | cytosol | 1.1.1.95 | WP_013109941.1 or WP_013111080.1 | -
Phosphoserine transaminase | 3-Phosphohydroxypyruvate + L-Glutamate -> 2-Oxoglutarate + O-Phospho-L-serine | cytosol | 2.6.1.52 | WP_013110005.1 | -
L-serine deaminase | L-Serine -> Ammonium + Pyruvate | cytosol | 4.3.1.19 | WP_013108400.1 | -
L-threonine dehydrogenase | NAD+ + L-Threonine -> L-2-Amino-3-oxobutanoate + H+ + NADH | cytosol | 1.1.1.103 | WP_013110334.1 | -

Genes: WP_013109617.1, WP_041403529.1, WP_013109734.1, WP_013110335.1, WP_013110092.1, WP_013109941.1, WP_013111080.1, WP_013110005.1, WP_013108400.1, WP_013110334.1